Carbohydrate metabolism > trehalose metabolism > trehalase
Gossypium hirsutum, MapMan bin assignment (PLAZA 5.0)

Identifier: 3.3.3
Parent bin: Carbohydrate metabolism > trehalose metabolism

Genes assigned to this bin (4):
- Gohir.D11G019200
- Gohir.A11G019500
- Gohir.D03G086900
- Gohir.A02G096900
